Tetrahydrobiopterin biosynthesis in Austrofundulus limnaeus

Class: Cofactor biosynthesis. Proteins placed by automatic annotation (unreviewed entries).

Other members. Genes: pts (A0A2I4CKE0)
